Target: ALKBH4
Organism: Homo sapiens
Evidence: text mining, prediction, high-throughput screens or automatic expansion of pathway diagrams; not curated as such by hand
Identifier: Q9NXW9
Protein name: Alpha-ketoglutarate-dependent dioxygenase alkB homolog 4

Text-mined or predicted regulation:
1. Transcription factors without a cited paper, each regulates transcription of ALKBH4: E2F1 [RegNetwork, TRED, DoRothEA confidence D]; EGR1 [ENCODE-proximal]; FOS, ZNF263 [PAZAR, DoRothEA confidence D]